One subsystem of EMBL GEMs Atopostipes suicloacalis DSM 15692, a genome-scale metabolic model of Atopostipes suicloacalis DSM 15692: 3 reactions and 3 genes.
The model file names no subsystems; reactions are grouped by the subsystem or pathway that their identifiers have in BiGG, VMH, KEGG or MetaCyc, so a group may be only a fragment of its pathway.

1. Glycerate kinase, EC 2.7.1.31
   ATP + (R)-Glycerate -> 3-Phospho-D-glycerate + ADP + H+  (cytosol)
   Genes: WP_073296483.1 or WP_073298389.1

2. Glycolate dehydrogenase (NAD), EC 1.1.1.79
   Glyoxylate + H+ + NADH -> Glycolate + NAD+  (cytosol)
   Genes: WP_073295932.1

3. Glycolate dehydrogenase (NADP), EC 1.1.1.79
   Glyoxylate + H+ + NADPH -> Glycolate + NADP+  (cytosol)
   Genes: WP_073295932.1

Genes: WP_073296483.1, WP_073298389.1, WP_073295932.1

Subsystem: Glyoxylate Metabolism